Organism: Brachypodium distachyon
Source: MapMan bin assignment (PLAZA 5.0)

Genes assigned to this bin (1):
- LOC100834728 (syndetin)

MapMan bin: Vesicle trafficking > post-Golgi trafficking > vesicle tethering > GARP/EARP complexes > EARP-specific component Syndetin-like
Identifier: 22.3.4.8.5
Parent bin: Vesicle trafficking > post-Golgi trafficking > vesicle tethering > GARP/EARP complexes
